A KEGG organism pathway
Organism: Mycobacterium ostraviense (Prokaryotes > Bacteria > Actinomycetota > Mycobacterium)
Genes are placed on KEGG's reference pathway by orthology. The organism may not use every step.
Only part of this genome's gene assignments is listed here.

[Genes]
* mraY (LTS72_08650): phospho-N-acetylmuramoyl-pentapeptide-transferase [K01000; EC 2.7.8.13]
* alr (LTS72_20055): alanine racemase [K01775; EC 5.1.1.1]
* LTS72_08645: UDP-N-acetylmuramoyl-tripeptide--D-alanyl-D-alanine ligase [K01929; EC 6.3.2.10]
* murG (LTS72_08665): UDP-N-acetylglucosamine--N-acetylmuramyl-(pentapeptide) pyrophosphoryl-undecaprenol N-acetylglucosamine transferase [K02563; EC 2.4.1.227]
* LTS72_01215: M15 family metallopeptidase [K08641; EC 3.4.13.22]

The pathway described above: Vancomycin resistance - Mycobacterium ostraviense
KEGG pathway mot01502
Class: Human Diseases > Drug resistance: antimicrobial

Vancomycin (VCM) is a glycopeptide antibiotic agent that inhibits the synthesis of peptidolgycan in the production of bacterial cell walls. It is active in most Gram-positive bacteria and acts by binding to the D-Ala-D-Ala C-terminus of pentapeptide, thus blocking the addition of subunits to the peptidoglycan backbone. The resistance to VCM was first described among enterococci in the late 1980s in Europe. Subsequently, vancomycin-resistant enteococci (VRE) have been observed in many countries. The genes encoding resistance are carried on plasmids that can tranfer themselves from cell to cell and on tranponsons that can jump from plamids to the chromosome. Up to now, at least six resistance operon types are characterized, namely VanA, VanB, VanC, VanD, VanE and VanG. The VanA and VanB operons are detected on plasmids or in the chromosome, whereas the rest are found in the chromosome. In addition, Streptomyces, which is non-pathogenic, non-glycopeptide-producing actinomycete, also shows high-level resistance to VCM. In Streptomyces, novel genes (vanK and vanJ) are characterized with no counterparts found in the resistance clusters of pathogenic bacteria. The expression of vancomycin resistance pathway is induced by the VanS-VanR two component system, and D-Ala-D-Lac or D-Ala-D-Ser dipsipeptides are formed in place of D-Ala-D-Ala dipeptide. Thus, VCM cannot bind to pentadepsipeptide[D-Lac] or pentadepsipeptide[D-Ser]. The D-Ala-D-Lac variation shows high levels of resistance to VCM, especially in VanA type, wheras the D-Ala-D-Ser variation shows low levels of resistance. The modified pepidoglycan can interact with cross-linking enzymes (PBPs), thus cell wall is successfully formed.
